A KEGG organism pathway
Organism: Paracoccus aestuarii (Prokaryotes > Bacteria > Alphaproteobacteria > Paracoccus)
The steps and any description are KEGG's general ones. This genome's genes are matched to them by orthology.

## Reaction sequence 1
(1) beta-D-Glucose 6-phosphate => D-Glucono-1,5-lactone 6-phosphate. beta-D-Glucose 6-phosphate + NADP+ <=> D-Glucono-1,5-lactone 6-phosphate + NADPH + H+ (R02736, EC 1.1.1.363, 1.1.1.49). Catalysed by glucose-6-phosphate 1-dehydrogenase: zwf (JHW48_11130). Alternatively: beta-D-Glucose 6-phosphate + NAD+ <=> D-Glucono-1,5-lactone 6-phosphate + NADH + H+ (R10907, EC 1.1.1.363). Catalysed by glucose-6-phosphate 1-dehydrogenase: zwf.
(2) D-Glucono-1,5-lactone 6-phosphate => 6-Phospho-D-gluconate. D-Glucono-1,5-lactone 6-phosphate + H2O <=> 6-Phospho-D-gluconate (R02035, EC 3.1.1.31). Catalysed by 6-phosphogluconolactonase: pgl (JHW48_11125).
(3) 6-Phospho-D-gluconate => D-Ribulose 5-phosphate. 6-Phospho-D-gluconate + NADP+ <=> D-Ribulose 5-phosphate + CO2 + NADPH + H+ (R01528, EC 1.1.1.44). Catalysed by 6-phosphogluconate dehydrogenase: gndA (JHW48_07500). Alternatively: 6-Phospho-D-gluconate + NAD+ <=> D-Ribulose 5-phosphate + CO2 + NADH + H+ (R10221, EC 1.1.1.343). Catalysed by 6-phosphogluconate dehydrogenase: gndA.
(4) D-Ribulose 5-phosphate <=> D-Xylulose 5-phosphate (R01529, EC 5.1.3.1). Catalysed by ribulose-phosphate 3-epimerase: JHW48_15380.
(5) From the product of step 3: D-Ribulose 5-phosphate <=> D-Ribose 5-phosphate. D-Ribose 5-phosphate <=> D-Ribulose 5-phosphate (R01056, EC 5.3.1.6). Catalysed by ribose 5-phosphate isomerase A: rpiA (JHW48_07575).
(6) D-Ribose 5-phosphate + D-Xylulose 5-phosphate <=> Sedoheptulose 7-phosphate + D-Glyceraldehyde 3-phosphate. Sedoheptulose 7-phosphate + D-Glyceraldehyde 3-phosphate <=> D-Ribose 5-phosphate + D-Xylulose 5-phosphate (R01641, EC 2.2.1.1). Catalysed by transketolase: tkt (JHW48_11085), JHW48_13010, JHW48_13015.
(7) Sedoheptulose 7-phosphate + D-Glyceraldehyde 3-phosphate <=> D-Erythrose 4-phosphate + D-Fructose 6-phosphate (R08575, EC 2.2.1.2). Catalysed by transaldolase: fsa (JHW48_13800).
(8) D-Erythrose 4-phosphate + D-Xylulose 5-phosphate <=> D-Fructose 6-phosphate + D-Glyceraldehyde 3-phosphate. D-Fructose 6-phosphate + D-Glyceraldehyde 3-phosphate <=> D-Erythrose 4-phosphate + D-Xylulose 5-phosphate (R01067, EC 2.2.1.1). Catalysed by transketolase: tkt, JHW48_13010, JHW48_13015.
(9) D-Fructose 6-phosphate <=> alpha-D-Glucose 6-phosphate. alpha-D-Glucose 6-phosphate <=> D-Fructose 6-phosphate (R13199, EC 5.3.1.9). Catalysed by glucose-6-phosphate isomerase: pgi (JHW48_11120).
(10) alpha-D-Glucose 6-phosphate <=> beta-D-Glucose 6-phosphate (R02739, EC 5.3.1.9). Catalysed by glucose-6-phosphate isomerase: pgi.

## Reaction sequence 2
(1) beta-D-Glucose 6-phosphate => D-Glucono-1,5-lactone 6-phosphate. Reaction R02736 (zwf), as in step 1 of reaction sequence 1.
(2) D-Glucono-1,5-lactone 6-phosphate => 6-Phospho-D-gluconate. Reaction R02035 (pgl), as in step 2 of reaction sequence 1.
(3) 6-Phospho-D-gluconate => 2-Dehydro-3-deoxy-6-phospho-D-gluconate. 6-Phospho-D-gluconate <=> 2-Dehydro-3-deoxy-6-phospho-D-gluconate + H2O (R02036, EC 4.2.1.12). Catalysed by phosphogluconate dehydratase: JHW48_11145.
(4) 2-Dehydro-3-deoxy-6-phospho-D-gluconate <=> D-Glyceraldehyde 3-phosphate + Pyruvate (R05605, EC 4.1.2.14). Catalysed by 2-dehydro-3-deoxyphosphogluconate aldolase / (4S)-4-hydroxy-2-oxoglutarate aldolase: eda (JHW48_11275).

## Further reactions
  D-Fructose 6-phosphate => D-Fructose 1,6-bisphosphate. ATP + D-Fructose 6-phosphate <=> ADP + D-Fructose 1,6-bisphosphate (R00756, EC 2.7.1.11). Catalysed by 6-phosphofructokinase 2: JHW48_13195.
  D-Fructose 1,6-bisphosphate <=> D-Glyceraldehyde 3-phosphate. D-Fructose 1,6-bisphosphate <=> Glycerone phosphate + D-Glyceraldehyde 3-phosphate (R01068, EC 4.1.2.13). Catalysed by fructose-bisphosphate aldolase, class I: JHW48_08400.
  D-Ribose 5-phosphate <=> 5-Phospho-alpha-D-ribose 1-diphosphate. ATP + D-Ribose 5-phosphate <=> AMP + 5-Phospho-alpha-D-ribose 1-diphosphate (R01049, EC 2.7.6.1). Catalysed by ribose-phosphate pyrophosphokinase: JHW48_04695, JHW48_11295.
  2-Dehydro-3-deoxy-D-gluconate => 2-Dehydro-3-deoxy-6-phospho-D-gluconate. ATP + 2-Dehydro-3-deoxy-D-gluconate <=> ADP + 2-Dehydro-3-deoxy-6-phospho-D-gluconate (R01541, EC 2.7.1.45). Catalysed by 2-dehydro-3-deoxygluconokinase: JHW48_05935, JHW48_16480.
  D-Fructose 1,6-bisphosphate => D-Fructose 6-phosphate. D-Fructose 1,6-bisphosphate + H2O <=> D-Fructose 6-phosphate + Orthophosphate (R00762, EC 3.1.3.11). Catalysed by fructose-1,6-bisphosphatase II / sedoheptulose-1,7-bisphosphatase: glpX (JHW48_02640).
  alpha-D-Glucose 6-phosphate <=> beta-D-Fructose 6-phosphate (R02740, EC 5.3.1.9). Catalysed by glucose-6-phosphate isomerase: pgi.
  D-Glycerate => 2-Phospho-D-glycerate. D-Glycerate + ATP <=> 2-Phospho-D-glycerate + ADP (R08572, EC 2.7.1.165). Catalysed by glycerate 2-kinase: JHW48_11155.
  D-Ribose <=> D-Ribose 5-phosphate. ATP + D-Ribose <=> ADP + D-Ribose 5-phosphate (R01051, EC 2.7.1.15). Catalysed by ribokinase: JHW48_01240.
  alpha-D-Ribose 1-phosphate <=> D-Ribose 5-phosphate (R01057, EC 5.4.2.7). Catalysed by phosphopentomutase: JHW48_09850.
  2-Deoxy-D-ribose 1-phosphate <=> 2-Deoxy-D-ribose 5-phosphate (R02749, EC 5.4.2.7). Catalysed by phosphopentomutase: JHW48_09850.
  2-Deoxy-D-ribose 5-phosphate <=> D-Glyceraldehyde 3-phosphate. 2-Deoxy-D-ribose 5-phosphate <=> D-Glyceraldehyde 3-phosphate + Acetaldehyde (R01066, EC 4.1.2.4). Catalysed by deoxyribose-phosphate aldolase: deoC (JHW48_12810).
  Deoxyribose <=> 2-Deoxy-D-ribose 5-phosphate. 2-Deoxy-D-ribose 5-phosphate + ADP <=> Deoxyribose + ATP (R02750, EC 2.7.1.15). Catalysed by ribokinase: JHW48_01240.
  D-Glucose => D-Glucono-1,5-lactone. D-Glucose + Ubiquinone <=> D-Glucono-1,5-lactone + Ubiquinol (R06620, EC 1.1.5.2). Catalysed by quinoprotein glucose dehydrogenase: JHW48_10340.
  D-Ribose 1,5-bisphosphate => 5-Phospho-alpha-D-ribose 1-diphosphate. D-Ribose 1,5-bisphosphate + ATP <=> 5-Phospho-alpha-D-ribose 1-diphosphate + ADP (R06836, EC 2.7.4.23). Catalysed by ribose 1,5-bisphosphokinase: phnN (JHW48_10325).

The pathway described above: Pentose phosphate pathway - Paracoccus aestuarii
KEGG pathway paex00030
Class: Metabolism > Carbohydrate metabolism

## Modules complete in this genome
  Glucuronate degradation, glucuronate => pyruvate + glyceraldehyde-3P (M00061)
  Pentose phosphate pathway (Pentose phosphate cycle) (M00004)
  PRPP biosynthesis, ribose-5P => PRPP (M00005)
  Pentose phosphate pathway, oxidative phase, glucose-6P => ribulose-5P (M00006)
  Pentose phosphate pathway, non-oxidative phase, fructose-6P => ribose-5P (M00007)
  Entner-Doudoroff pathway, glucose-6P => glyceraldehyde-3P + pyruvate (M00008)
